Organism: Rattus norvegicus (translated from human by orthology)
Evidence: text mining, prediction, high-throughput screens or automatic expansion of pathway diagrams; not curated as such by hand

Text-mined or predicted regulation:
Prdm14 regulates transcription of [this gene product] [PAZAR, DoRothEA confidence D; PMID 20953172]
Tp53 (Cellular tumor antigen p53) induces transcription of [this gene product] [ExTRI, PAZAR, DoRothEA confidence D; PMID 20614030]
Transcription factors without a cited paper, each regulates transcription of [this gene product]: A0A8I5ZMQ8, Esr1, Ets1, Foxa1, Foxp1, Gata2, Gata3, Hnf4a, Tfap2c [PAZAR, DoRothEA confidence D]; A0A8I5ZMT2, Znf24 [ARACNe-GTEx, ReMap, DoRothEA confidence C]; A6HC66, A6HID6, A6JL60, Atf3, Elf5, Fosl2, Foxj2, Jun, Nr4a1, Setdb1, Snapc4 [ReMap, DoRothEA confidence D]; Fos [PAZAR, ReMap, DoRothEA confidence B]; Mitf [ARACNe-GTEx, PAZAR, DoRothEA confidence D]

Target: A6JFI0
Identifier: A6JFI0